# ECM-receptor interaction - Panthera uncia (snow leopard)
KEGG pathway puc04512
Organism: Panthera uncia (snow leopard) (Eukaryotes > Animals > Mammals > Carnivora)
The steps and any description are KEGG's general ones. This genome's genes are matched to them by orthology.
Class: Environmental Information Processing > Signaling molecules and interaction

The extracellular matrix (ECM) consists of a complex mixture of structural and functional macromolecules and serves an important role in tissue and organ morphogenesis and in the maintenance of cell and tissue structure and function. Specific interactions between cells and the ECM are mediated by transmembrane molecules, mainly integrins and perhaps also proteoglycans, CD36, or other cell-surface-associated components. These interactions lead to a direct or indirect control of cellular activities such as adhesion, migration, differentiation, proliferation, and apoptosis. In addition, integrins function as mechanoreceptors and provide a force-transmitting physical link between the ECM and the cytoskeleton. Integrins are a family of glycosylated, heterodimeric transmembrane adhesion receptors that consist of noncovalently bound alpha- and beta-subunits.

Interactions and regulation (reference wiring, genes placed by orthology)
* Key: -> activation, -| inhibition, => induced expression, =| repressed expression, --- binding, -+- dissociation, ..> indirect effect, -/- lost interaction, ... state change.
* COL1A1 group (COL1A1, COL1A2, COL2A1, COL4A4, COL4A3, COL4A6, COL4A5, COL4A2, COL4A1, COL6A3, COL6A2, COL6A1, COL6A5, COL6A6, COL9A2, COL9A3, COL9A1, 125921328 [COL6A]) -> the complex of ITGB1 + ITGA1
* LAMC1 group (LAMC1, LAMB1, LAMA1, LAMA2, LAMA3, LAMA5, LAMA4, LAMB2, LAMB3, LAMB4, LAMC2, LAMC3) -> the complex of ITGB1 + ITGA1
* COL1A1 group -> the complex of 125918095 [ITGA2]/125918098 [ITGA2] + ITGB1
* LAMC1 group -> the complex of 125918095 [ITGA2]/125918098 [ITGA2] + ITGB1
* FN1 -> the complex of ITGA8 + ITGB1
* VTN -> the complex of ITGA8 + ITGB1
* TNR group (TNR, TNN, TNC, TNXB) -> the complex of ITGA8 + ITGB1
* the complex of NPNT + FREM1/FREM2 + FRAS1 -> the complex of ITGA8 + ITGB1
* VTN -> the complex of ITGAV + ITGB3
* FN1 -> the complex of ITGAV + ITGB3
* VWF -> the complex of ITGAV + ITGB3
* SPP1 -> the complex of ITGAV + ITGB3
* IBSP -> the complex of ITGAV + ITGB3
* DMP1 -> the complex of ITGAV + ITGB3
* MEPE -> the complex of ITGAV + ITGB3
* COL1A1 group -> CD44
* CD44 is linked to Hyaluronic acid via Hyaluronic acid
* FN1 -> CD44
* LAMC1 group -> CD44
* COL1A1 group -> SDC1/SDC4
* FN1 -> SDC1/SDC4
* CHAD -> the complex of 125918095 [ITGA2]/125918098 [ITGA2] + ITGB1
* LAMC1 group -> the complex of ITGA3 + ITGB1
* RELN -> the complex of ITGA3 + ITGB1
* THBS1 group (THBS1, THBS3, COMP, THBS4, THBS2) -> the complex of ITGA3 + ITGB1
* COL1A1 group -> the complex of ITGA3 + ITGB1
* TNR group -> the complex of ITGA9 + ITGB1
* SPP1 -> the complex of ITGA9 + ITGB1
* COL1A1 group -> the complex of ITGA9 + ITGB1
* LAMC1 group -> the complex of ITGA9 + ITGB1
* TNR group -> the complex of ITGAV + ITGB3
* THBS1 group -> the complex of ITGAV + ITGB3
* VTN -> the complex of ITGA2B + ITGB3
* FN1 -> the complex of ITGA2B + ITGB3
* VWF -> the complex of ITGA2B + ITGB3
* THBS1 group -> the complex of ITGA2B + ITGB3
* THBS1 group -> SDC1/SDC4
* TNR group -> SDC1/SDC4
* LAMC1 group -> SV2B/SV2A/SV2C
* FN1 -> the complex of ITGA3 + ITGB1
* FN1 -> the complex of ITGA4 + ITGB1
* SPP1 -> the complex of ITGA4 + ITGB1
* COL1A1 group -> the complex of ITGA10 + ITGB1
* COL1A1 group -> the complex of ITGA11 + ITGB1
* FN1 -> the complex of ITGAV + ITGB1
* VTN -> the complex of ITGAV + ITGB5
* IBSP -> the complex of ITGAV + ITGB5
* SPP1 -> the complex of ITGAV + ITGB5
* FN1 -> the complex of ITGB6 + ITGAV
* THBS1 group -> CD36
* VWF -> the complex of GP9 + GP1BB + GP1BA + GP5
* COL1A1 group -> 125915533 [GP6]
* FN1 -> the complex of ITGA5 + ITGB1
* LAMC1 group -> the complex of ITGA6 + ITGB1
* SPP1 -> the complex of ITGAV + ITGB1
* VTN -> the complex of ITGAV + ITGB1
* DSPP -> the complex of ITGAV + ITGB1
* TNR group -> the complex of ITGB6 + ITGAV
* COL1A1 group -> the complex of ITGB8 + ITGAV
* FN1 -> the complex of ITGB8 + ITGAV
* LAMC1 group -> the complex of ITGB8 + ITGAV
* DSPP -> the complex of ITGB6 + ITGAV
* LAMC1 group -> DAG1
* AGRN -> DAG1
* HSPG2 -> DAG1
* THBS1 group -> CD47
* LAMC1 group -> the complex of ITGA7 + ITGB1
* FN1 -> the complex of ITGA4 + ITGB7
* VTN -> the complex of ITGB8 + ITGAV
* LAMC1 group -> the complex of ITGB4 + ITGA6
* HMMR is linked to Hyaluronic acid via Hyaluronic acid

Genes
* THBS1 (125909843): thrombospondin-1 [K16857]
* ITGA11 (125910096): integrin alpha 11 [K06587]
* SV2B (125910279): MFS transporter, VNT family, synaptic vesicle glycoprotein 2 [K06258]
* COL6A3 (125911027): collagen alpha-3(VI) chain isoform X1 [K06238]
* COL4A4 (125911119): collagen alpha-4(IV) chain [K06237]
* COL4A3 (125911120): collagen alpha-3(IV) chain [K06237]
* FN1 (125911221): fibronectin isoform X1 [K05717]
* ITGAV (125911491): integrin alpha-V [K06487]
* ITGA4 (125911511): integrin alpha-4 isoform X1 [K06483]
* ITGA6 (125911548): integrin alpha-6 isoform X1 [K06485]
* ITGB6 (125911873): integrin beta-6 isoform X1 [K06589]
* SV2A (125912158): MFS transporter, VNT family, synaptic vesicle glycoprotein 2 [K06258]
* ITGA10 (125912176): integrin alpha 10 [K06586]
* HSPG2 (125912996): LOW QUALITY PROTEIN: basement membrane-specific heparan sulfate proteoglycan core protein [K06255]
* AGRN (125913252): agrin [K06254]
* COL9A2 (125913521): collagen type IX alpha [K08131]
* LAMA3 (125914386): laminin, alpha 3/5 [K06240]
* LAMA1 (125914808): laminin, alpha 1/2 [K05637]
* GP1BB (125914907): platelet glycoprotein Ib beta chain [K06262]
* 125915533: platelet glycoprotein VI [K06264]
* 125918095: integrin alpha-2 [K06481]
* 125918098: integrin alpha-2 [K06481]
* ITGA8 (125918614): integrin alpha 8 [K06584]
* ITGB1 (125918681): integrin beta-1 isoform X1 [K05719]
* VWF (125918758): von Willebrand factor [K03900]
* ITGB7 (125919112): integrin beta-7 isoform X1 [K06590]
* ITGA5 (125919148): integrin alpha-5 [K06484]
* ITGA7 (125919183): integrin alpha-7 isoform X1 [K06583]
* COL2A1 (125920221): collagen type II alpha [K19719]
* COL6A2 (125920650): collagen alpha-2(VI) chain isoform X1 [K06238]
* COL6A1 (125920651): collagen alpha-1(VI) chain [K06238]
* CD47 (125920922): leukocyte surface antigen CD47 isoform X1 [K06266]
* GP5 (125921070): platelet glycoprotein V isoform X1 [K06260]
* COL6A5 (125921326): collagen alpha-5(VI) chain isoform X1 [K06238]
* 125921328: collagen alpha-4(VI) chain-like [K06238]
* ITGA9 (125921436): integrin alpha 9 [K06585]
* ITGB5 (125921789): integrin beta-5 [K06588]
* COL6A6 (125922008): collagen alpha-6(VI) chain [K06238]
* DSPP (125922384): dentin sialophosphoprotein [K23573]
* LAMC3 (125922657): laminin, gamma 3 [K06247]
* DMP1 (125922912): dentin matrix acidic phosphoprotein 1 [K23328]
* MEPE (125922913): matrix extracellular phosphoglycoprotein [K26442]
* IBSP (125922914): integrin binding sialoprotein [K06253]
* SPP1 (125922915): secreted phosphoprotein 1 [K06250]
* NPNT (125922990): nephronectin [K06824]
* FRAS1 (125923660): extracelluar matrix protein FRAS1 [K23379]
* TNR (125925177): tenascin [K06252]
* LAMC2 (125925243): laminin, gamma 2 [K06246]
* LAMC1 (125925244): laminin, gamma 1 [K05635]
* LAMB3 (125925325): laminin, beta 3 [K06244]
* THBS3 (125925699): LOW QUALITY PROTEIN: thrombospondin-3 [K04659]
* FREM1 (125925874): FRAS1-related extracelluar matrix protein 1/2 [K23380]
* TNN (125926032): tenascin [K06252]
* GP1BA (125926178): platelet glycoprotein Ib alpha chain [K06261]
* ITGB4 (125926357): integrin beta-4 isoform X1 [K06525]
* CHAD (125926414): chondroadherin [K06248]
* COL1A1 (125926420): collagen type I alpha [K06236]
* ITGA3 (125926426): integrin alpha-3 [K06482]
* ITGA2B (125926633): integrin alpha-IIb [K06476]
* TNC (125927211): tenascin [K06252]
* ITGB3 (125927330): integrin beta-3 [K06493]
* VTN (125927483): vitronectin [K06251]
* COMP (125929262): cartilage oligomeric matrix protein [K04659]
* LAMB2 (125929332): laminin, beta 2 [K06243]
* DAG1 (125929353): dystroglycan 1 [K06265]
* GP9 (125929685): platelet glycoprotein IX [K06263]
* LAMB1 (125929828): laminin, beta 1 [K05636]
* LAMB4 (125929830): laminin, beta 4 [K06245]
* RELN (125929839): reelin [K06249; EC 3.4.21.-]
* CD36 (125929847): platelet glycoprotein 4 [K06259]
* COL1A2 (125929912): collagen type I alpha [K06236]
* ITGB8 (125929987): integrin beta-8 [K06591]
* COL4A6 (125931891): collagen alpha-6(IV) chain [K06237]
* COL4A5 (125931892): collagen alpha-5(IV) chain [K06237]
* COL4A2 (125933953): collagen alpha-2(IV) chain [K06237]
* COL4A1 (125934049): collagen alpha-1(IV) chain [K06237]
* FREM2 (125934106): FRAS1-related extracelluar matrix protein 1/2 [K23380]
* HMMR (125934452): hyaluronan mediated motility receptor isoform X1 [K06267]
* ITGA1 (125934599): integrin alpha-1 isoform X1 [K06480]
* CD44 (125934691): CD44 antigen isoform X1 [K06256]
* SV2C (125935232): MFS transporter, VNT family, synaptic vesicle glycoprotein 2 [K06258]
* THBS4 (125935778): thrombospondin-4 [K04659]
* COL9A3 (125936349): collagen type IX alpha [K08131]
* LAMA5 (125936426): laminin, alpha 3/5 [K06240]
* SDC4 (125936552): syndecan 4 [K16338]
* SDC1 (125937345): syndecan-1 [K06257]
* LAMA4 (125937961): laminin, alpha 4 [K06241]
* LAMA2 (125937984): laminin, alpha 1/2 [K05637]
* TNXB (125938413): tenascin [K06252]
* COL9A1 (125938616): collagen type IX alpha [K08131]
* THBS2 (125939067): thrombospondin-2 [K04659]

Compounds on the reference map, across all species
Hyaluronic acid

Related pathways
* Focal adhesion
